MapMan bin: Lipid metabolism > fatty acid metabolism > plastidial fatty acid synthase (ptFAS) system > ketoacyl-ACP synthase (ptKAS) activities > ketoacyl-ACP synthase I
Species: Marchantia polymorpha
Database: MapMan bin assignment (MapMan store resource 538)
Identifier: 5.1.4.2.1
Parent bin: Lipid metabolism > fatty acid metabolism > plastidial fatty acid synthase (ptFAS) system > ketoacyl-ACP synthase (ptKAS) activities

Genes assigned to this bin (1):
- mapoly0002s0312
